A KEGG organism pathway
Organism: Aristaeella hokkaidonensis (Prokaryotes > Bacteria > Clostridia > Aristaeella)
The steps and any description are KEGG's general ones. This genome's genes are matched to them by orthology.
Only part of this genome's gene assignments is listed here.

Reaction sequence 1:
1. 5-(2-Hydroxyethyl)-4-methylthiazole => 4-Methyl-5-(2-phosphooxyethyl)thiazole. ATP + 5-(2-Hydroxyethyl)-4-methylthiazole <=> ADP + 4-Methyl-5-(2-phosphooxyethyl)thiazole (R04448, EC 2.7.1.50). Catalysed by hydroxyethylthiazole kinase: thiM (JYE49_02215).
2. New starting compound: 4-Amino-5-hydroxymethyl-2-methylpyrimidine => 4-Amino-2-methyl-5-(phosphooxymethyl)pyrimidine. ATP + 4-Amino-5-hydroxymethyl-2-methylpyrimidine <=> ADP + 4-Amino-2-methyl-5-(phosphooxymethyl)pyrimidine (R03471, EC 2.7.1.49). Catalysed by hydroxymethylpyrimidine/phosphomethylpyrimidine kinase: thiD (JYE49_02225).
3. 4-Amino-2-methyl-5-(phosphooxymethyl)pyrimidine => 4-Amino-5-hydroxymethyl-2-methylpyrimidine diphosphate. ATP + 4-Amino-2-methyl-5-(phosphooxymethyl)pyrimidine <=> ADP + 4-Amino-5-hydroxymethyl-2-methylpyrimidine diphosphate (R04509, EC 2.7.4.7). Catalysed by hydroxymethylpyrimidine/phosphomethylpyrimidine kinase: thiD.
4. 4-Amino-5-hydroxymethyl-2-methylpyrimidine diphosphate + 4-Methyl-5-(2-phosphooxyethyl)thiazole => Thiamin monophosphate. 4-Amino-5-hydroxymethyl-2-methylpyrimidine diphosphate + 4-Methyl-5-(2-phosphooxyethyl)thiazole <=> Diphosphate + Thiamin monophosphate (R03223, EC 2.5.1.3). Catalysed by thiamine-phosphate pyrophosphorylase: thiE (JYE49_02220).

Reaction sequence 2 (genes listed for only part of it):
1. Sulfur-carrier protein => Adenylyl-[sulfur-carrier protein]. Reaction R07459.
2. Adenylyl-[sulfur-carrier protein] => Thiocarboxy-[sulfur-carrier protein]. [Enzyme]-S-sulfanylcysteine + Adenylyl-[sulfur-carrier protein] + Reduced acceptor <=> AMP + Thiocarboxy-[sulfur-carrier protein] + [Enzyme]-cysteine + Acceptor (R07461, EC 2.8.1.4). Catalysed by tRNA uracil 4-sulfurtransferase: thiI (JYE49_05940).
3. New starting compound: L-Tyrosine => Iminoglycine. L-Tyrosine + S-Adenosyl-L-methionine + Reduced acceptor <=> Iminoglycine + 4-Cresol + 5'-Deoxyadenosine + L-Methionine + Acceptor (R10246, EC 4.1.99.19). Catalysed by 2-iminoacetate synthase: hydG (JYE49_11410).
4. 1-Deoxy-D-xylulose 5-phosphate + Iminoglycine + Thiocarboxy-[sulfur-carrier protein] => 2-[(2R,5Z)-2-Carboxy-4-methylthiazol-5(2H)-ylidene]ethyl phosphate. Reaction R10247.
5. 2-[(2R,5Z)-2-Carboxy-4-methylthiazol-5(2H)-ylidene]ethyl phosphate => 2-(2-Carboxy-4-methylthiazol-5-yl)ethyl phosphate. Reaction R09977.
6. New starting compound: Aminoimidazole ribotide => 4-Amino-2-methyl-5-(phosphooxymethyl)pyrimidine. Aminoimidazole ribotide + S-Adenosyl-L-methionine <=> 4-Amino-2-methyl-5-(phosphooxymethyl)pyrimidine + 5'-Deoxyadenosine + L-Methionine + Formate + CO (R03472, EC 4.1.99.17). Catalysed by phosphomethylpyrimidine synthase: thiC (JYE49_02230).
7. 4-Amino-2-methyl-5-(phosphooxymethyl)pyrimidine => 4-Amino-5-hydroxymethyl-2-methylpyrimidine diphosphate. Reaction R04509 (thiD), as in step 3 of reaction sequence 1.
8. 4-Amino-5-hydroxymethyl-2-methylpyrimidine diphosphate + 2-(2-Carboxy-4-methylthiazol-5-yl)ethyl phosphate => Thiamin monophosphate. 4-Amino-5-hydroxymethyl-2-methylpyrimidine diphosphate + 2-(2-Carboxy-4-methylthiazol-5-yl)ethyl phosphate <=> Thiamin monophosphate + Diphosphate + CO2 (R10712, EC 2.5.1.3). Catalysed by thiamine-phosphate pyrophosphorylase: thiE.
9. Thiamin monophosphate => Thiamin diphosphate. Reaction R00617.

Further reactions:
Thiamin monophosphate => Thiamine. Thiamin monophosphate + H2O <=> Thiamine + Orthophosphate (R02135, EC 3.1.3.100). Catalysed by ribosome biogenesis GTPase / thiamine phosphate phosphatase: rsgA (JYE49_00160), rsgA (JYE49_04105).
Thiamine => Thiamin diphosphate. ATP + Thiamine <=> AMP + Thiamin diphosphate (R00619, EC 2.7.6.2). Catalysed by thiamine pyrophosphokinase: JYE49_01140.
Thiamin diphosphate => Thiamin monophosphate. Thiamin diphosphate + H2O <=> Thiamin monophosphate + Orthophosphate (R00615, EC 3.6.1.-). Catalysed by ribosome biogenesis GTPase / thiamine phosphate phosphatase: rsgA.
Thiamin diphosphate => Thiamin triphosphate. Thiamin diphosphate + ADP <=> Thiamin triphosphate + AMP (R11319, EC 2.7.4.3). Catalysed by adenylate kinase: JYE49_08285.
D-Glyceraldehyde 3-phosphate + Pyruvate => 1-Deoxy-D-xylulose 5-phosphate. Pyruvate + D-Glyceraldehyde 3-phosphate <=> 1-Deoxy-D-xylulose 5-phosphate + CO2 (R05636, EC 2.2.1.7). Catalysed by 1-deoxy-D-xylulose-5-phosphate synthase: JYE49_04340.
[Enzyme]-cysteine + L-Cysteine => [Enzyme]-S-sulfanylcysteine. [Enzyme]-cysteine + L-Cysteine <=> [Enzyme]-S-sulfanylcysteine + L-Alanine (R07460, EC 2.8.1.7). Catalysed by cysteine desulfurase: JYE49_00050, nifS (JYE49_04055), JYE49_05945.

Name of this pathway: Thiamine metabolism - Aristaeella hokkaidonensis
KEGG pathway ahc00730
Class: Metabolism > Metabolism of cofactors and vitamins

Modules complete in this genome:
Thiamine salvage pathway, HMP/HET => TMP (M00899)
